TPR
Organism: Homo sapiens
Evidence: text mining, prediction, high-throughput screens or automatic expansion of pathway diagrams; not curated as such by hand
Identifier: P12270
Protein name: Nucleoprotein TPR

Text-mined or predicted regulation:
1. BRAF (Serine/threonine-protein kinase B-raf) acts on TPR [Sparser; PMID 26029660]
2. EGF (Pro-epidermal growth factor) acts on TPR [BEL-Large-Corpus; PMID 17081983]
3. PRKDC (DNA-dependent protein kinase catalytic subunit) acts on TPR [NetworKIN; PMID 17570479]
4. TTK (Dual specificity protein kinase TTK) acts on TPR [REACH; PMID 31913420]
5. HIF1A (Hypoxia-inducible factor 1-alpha) regulates transcription of TPR [HTRIdb, PAZAR, DoRothEA confidence D; PMID 19828020]
6. Transcription factors without a cited paper, each regulates transcription of TPR: CTCF [ENCODE-proximal, PAZAR, DoRothEA confidence D]; CTCFL, NRF1 [ENCODE-proximal]; E2F4, FOS, GATA3, STAT1, TFAP2C [PAZAR, DoRothEA confidence D]; ETS1 [PAZAR, ReMap, DoRothEA confidence B]; FOXA1 [JASPAR, PAZAR, DoRothEA confidence C]; FOXP1, GLYR1, HMBOX1, KMT2B, ZBTB11, ZEB1 [ReMap, DoRothEA confidence D]; MYC [RegNetwork, TRED, DoRothEA confidence D]
7. Phosphorylation at Thr1390 by TTK [REACH; PMID 31913420]
8. Phosphorylation at Ser2155 by EGF [BEL-Large-Corpus; PMID 17081983]; BRAF [Sparser; PMID 26029660]